Organism: Atrichornis clamosus. Proteins placed by automatic annotation (unreviewed entries).

Member: purine-nucleoside phosphorylase (EC 2.4.2.1). Genes: Pnp_0 (ATRCLA_R09768, A0A852P4F9), Pnp_1 (ATRCLA_R02816, A0A852PAJ1)
  inosine + phosphate = alpha-D-ribose 1-phosphate + hypoxanthine [RHEA:27646]
  guanosine + phosphate = alpha-D-ribose 1-phosphate + guanine [RHEA:13233]
  2'-deoxyinosine + phosphate = 2-deoxy-alpha-D-ribose 1-phosphate + hypoxanthine [RHEA:27750]
  2'-deoxyguanosine + phosphate = 2-deoxy-alpha-D-ribose 1-phosphate + guanine [RHEA:27738]

Pathway: purine nucleoside salvage (purine metabolism) in Atrichornis clamosus.
